A KEGG organism pathway
Organism: Paramixta manurensis (Prokaryotes > Bacteria > Enterobacteria > Paramixta)
Genes are placed on KEGG's reference pathway by orthology. The organism may not use every step.

Reactions:
- Methylphosphonate => alpha-D-Ribose 1-methylphosphonate 5-triphosphate. ATP + Methylphosphonate <=> alpha-D-Ribose 1-methylphosphonate 5-triphosphate + Adenine (R10185, EC 2.7.8.37). Catalysed by alpha-D-ribose 1-methylphosphonate 5-triphosphate synthase subunit PhnL: PMPD1_2727; alpha-D-ribose 1-methylphosphonate 5-triphosphate synthase subunit PhnI: PMPD1_2730; alpha-D-ribose 1-methylphosphonate 5-triphosphate synthase subunit PhnH: PMPD1_2731; alpha-D-ribose 1-methylphosphonate 5-triphosphate synthase subunit PhnG: PMPD1_2732.
- alpha-D-Ribose 1-methylphosphonate 5-triphosphate => alpha-D-Ribose 1-methylphosphonate 5-phosphate. alpha-D-Ribose 1-methylphosphonate 5-triphosphate + H2O <=> alpha-D-Ribose 1-methylphosphonate 5-phosphate + Diphosphate (R10186, EC 3.6.1.63). Catalysed by alpha-D-ribose 1-methylphosphonate 5-triphosphate diphosphatase: PMPD1_2726.
- alpha-D-Ribose 1-methylphosphonate 5-phosphate => Methane + alpha-D-Ribose 1,2-cyclic phosphate 5-phosphate. alpha-D-Ribose 1-methylphosphonate 5-phosphate + S-Adenosyl-L-methionine + Reduced acceptor <=> alpha-D-Ribose 1,2-cyclic phosphate 5-phosphate + Methane + L-Methionine + 5'-Deoxyadenosine + Acceptor (R10204, EC 4.7.1.1). Catalysed by alpha-D-ribose 1-methylphosphonate 5-phosphate C-P lyase: PMPD1_2729.
- alpha-D-Ribose 1,2-cyclic phosphate 5-phosphate => D-Ribose 1,5-bisphosphate. alpha-D-Ribose 1,2-cyclic phosphate 5-phosphate + H2O <=> D-Ribose 1,5-bisphosphate (R10205, EC 3.1.4.55). Catalysed by phosphoribosyl 1,2-cyclic phosphate phosphodiesterase: PMPD1_2724.

The pathway described above: Phosphonate and phosphinate metabolism - Paramixta manurensis
KEGG pathway pmak00440
Class: Metabolism > Metabolism of other amino acids
